EMBL GEMs Sporomusa malonica DSM 5090: Fatty Acid Degradation
Organism: Sporomusa malonica DSM 5090
3 reactions and 4 genes.
The model file names no subsystems; reactions are grouped by the subsystem or pathway that their identifiers have in BiGG, VMH, KEGG or MetaCyc, so a group may be only a fragment of its pathway.

1. Acyl-CoA dehydrogenase (butanoyl-CoA), EC 1.3.99.2
   Crotonoyl-CoA + H+ + NADH → Butanoyl-CoA + NAD+  (cytosol)
   Genes: WP_084575645.1 or WP_084576917.1

2. Acyl-CoA dehydrogenase (hexanoyl-CoA), EC 1.3.1.44
   H+ + Trans-Hex-2-enoyl-CoA + NADH → Hexanoyl-CoA (n-C6:0CoA) + NAD+  (cytosol)
   Genes: WP_084575645.1

3. Fatty acid  CoA ligase  tetradecanoate
   ATP + CoA + Tetradecanoate (n-C14:0) → AMP + Diphosphate + Tetradecanoyl-CoA (n-C14:0CoA)  (cytosol)
   Genes: WP_084573621.1 or WP_084577358.1

Genes: WP_084575645.1, WP_084576917.1, WP_084573621.1, WP_084577358.1